Organism: Nocardioides JS614, genome GCF_000015265.1 (Actinomycetota); 4 of 4 orthologous groups of one pathway present.

- SerA, Phosphoglycerate dehydrogenase (COG0111; EC 1.1.1.95): NOCA_RS11270 (WP_011755403.1, 304 aa), NOCA_RS18620 (WP_041547897.1, 534 aa), NOCA_RS21450 (WP_011757378.1, 397 aa), NOCA_RS22700 (WP_011757622.1, 318 aa)
  (2R)-3-phosphoglycerate + NAD(+) = 3-phosphooxypyruvate + NADH + H(+)
- SerC, Phosphoserine aminotransferase (COG1932; EC 2.6.1.52): NOCA_RS05105 (WP_011754204.1, 374 aa)
  (1) O-phospho-L-serine + 2-oxoglutarate = 3-phosphooxypyruvate + L-glutamate. (2) 4-(phosphooxy)-L-threonine + 2-oxoglutarate = (R)-3-hydroxy-2-oxo-4-phosphooxybutanoate + L-glutamate
- SerB, Phosphoserine phosphatase (COG0560; EC 3.1.3.3): NOCA_RS03235 (WP_041546100.1, 266 aa), NOCA_RS03890 (WP_011753982.1, 297 aa), NOCA_RS14520 (WP_041546555.1, 408 aa), NOCA_RS28260 (WP_238383461.1, 804 aa)
  (1) O-phospho-L-serine + H2O = L-serine + phosphate. (2) O-phospho-D-serine + H2O = D-serine + phosphate
- GlyA, Glycine/serine hydroxymethyltransferase (COG0112; EC 2.1.2.1): NOCA_RS13370 (WP_011755799.1, 482 aa)
  (6R)-5,10-methylene-5,6,7,8-tetrahydrofolate + glycine + H2O = (6S)-5,6,7,8-tetrahydrofolate + L-serine

Pathway or system: Serine biosynthesis.
